Lipid A biosynthesis in Caldicellulosiruptor saccharolyticus DSM 8903

Genome GCF_000016545.1 (Clostridia); 1 of 9 orthologous groups present.

- LpxD, UDP-3-O-[3-hydroxymyristoyl] glucosamine N-acyltransferase (COG1044; EC 2.3.1.191): CSAC_RS09125 (WP_011917324.1, 246 aa)
Not found in this genome: LpxA (COG1043), LpxC (COG0774), LpxB (COG0763), LpxK (COG1663), KdsA (COG2877), KdsB (COG1212), KdtA (COG1519), LpxP (COG1560)
